# Retinol metabolism - Chamaea fasciata (wrentit)
KEGG pathway cfai00830
Organism: Chamaea fasciata (wrentit) (Eukaryotes > Animals > Birds > Passeriformes)
The steps and any description are KEGG's general ones. This genome's genes are matched to them by orthology.
Only part of this genome's gene assignments is listed here.
Class: Metabolism > Metabolism of cofactors and vitamins

Reactions:
beta-Carotene => Retinal. beta-Carotene + Oxygen <=> 2 Retinal (R00032, EC 1.13.11.63). Catalysed by beta-carotene 15,15'-dioxygenase: BCO1 (136295926).
Retinal => Retinoate. Retinal + NAD+ + H2O <=> Retinoate + NADH + H+ (R02123, EC 1.2.1.36). Catalysed by retinal dehydrogenase: ALDH1A1 (136288320), ALDH1A2 (136296639), ALDH1A3 (136296791).
Retinoate => all-trans-Retinoyl-beta-glucuronide. Retinoate + UDP-glucuronate <=> all-trans-Retinoyl-beta-glucuronide + UDP (R02902, EC 2.4.1.17). Catalysed by glucuronosyltransferase: 136291277.
Retinoate => all-trans-18-Hydroxyretinoic acid. Retinoate + [Reduced NADPH---hemoprotein reductase] + Oxygen <=> all-trans-18-Hydroxyretinoic acid + [Oxidized NADPH---hemoprotein reductase] + H2O (R08390, EC 1.14.14.1, 1.14.14.-). Catalysed by cytochrome P450 family 3 subfamily A: 136297912; cytochrome P450 family 26 subfamily A: CYP26A1 (136293966); cytochrome P450 family 26 subfamily C: CYP26C1 (136293665).
Retinoate => all-trans-5,6-Epoxyretinoic acid. Retinoate + NADPH + H+ + Oxygen <=> all-trans-5,6-Epoxyretinoic acid + NADP+ + H2O (R08391, EC 1.14.14.1). Catalysed by cytochrome P450 family 3 subfamily A: 136297912.
Retinoate => all-trans-4-Hydroxyretinoic acid. Retinoate + [Reduced NADPH---hemoprotein reductase] + Oxygen <=> all-trans-4-Hydroxyretinoic acid + [Oxidized NADPH---hemoprotein reductase] + H2O (R08392, EC 1.14.14.1, 1.14.14.-). Catalysed by cytochrome P450 family 2 subfamily W1: 136297737; cytochrome P450 family 3 subfamily A: 136297912; cytochrome P450 family 26 subfamily A: CYP26A1; cytochrome P450 family 26 subfamily C: CYP26C1.
Retinal => Retinoate. Retinal + Oxygen + H2O <=> Retinoate + Hydrogen peroxide (R02125, EC 1.2.3.1). Catalysed by aldehyde oxidase: AOX1 (136293197).
11-cis-Retinal <=> 11-cis-Retinol. 11-cis-Retinol + NAD+ <=> 11-cis-Retinal + NADH + H+ (R03048, EC 1.1.1.-). Catalysed by retinol dehydrogenase 10: RDH10 (136287431).
11-cis-Retinol => 11-cis-Retinyl palmitate. Palmitoylphosphatidylcholine + 11-cis-Retinol <=> 11-cis-Retinyl palmitate + 2-Acyl-sn-glycero-3-phosphocholine (R08389, EC 2.3.1.135). Catalysed by phosphatidylcholine-retinol O-acyltransferase: LRAT (136291230).
11-cis-Retinal <=> 11-cis-Retinol. 11-cis-Retinol + NADP+ <=> 11-cis-Retinal + NADPH + H+ (R08380, EC 1.1.1.-). Catalysed by retinol dehydrogenase 10: RDH10.
9-cis-Retinal => 9-cis-Retinoic acid. 9-cis-Retinal + Oxygen + H2O <=> 9-cis-Retinoic acid + Hydrogen peroxide (R08384, EC 1.2.3.1). Catalysed by aldehyde oxidase: AOX1.
9-cis-Retinal => 9-cis-Retinoic acid. 9-cis-Retinal + NAD+ + H2O <=> 9-cis-Retinoic acid + NADH + H+ (R08385, EC 1.2.1.36). Catalysed by retinal dehydrogenase: ALDH1A1, ALDH1A2, ALDH1A3.
Retinol <=> Retinal. Retinol + NAD+ <=> Retinal + NADH + H+ (R02124, EC 1.1.1.1, 1.1.1.105). Catalysed by S-(hydroxymethyl)glutathione dehydrogenase / alcohol dehydrogenase: 136291353; dehydrogenase/reductase SDR family member 7C: DHRS7C (136299082).
Retinyl ester => Retinol. Retinyl palmitate + H2O <=> Retinol + Hexadecanoic acid (R02368, EC 3.1.1.-). Catalysed by patatin-like phospholipase domain-containing protein 4: PNPLA4 (136285520).
Retinol <=> Retinal. Retinol + NADP+ <=> Retinal + NADPH + H+ (R08379, EC 1.1.1.300, 1.1.1.-). Catalysed by short-chain dehydrogenase/reductase 3: DHRS3 (136300402); retinol dehydrogenase 8: 136301954; retinol dehydrogenase 10: RDH10.
Retinol => Retinyl ester. Phosphatidylcholine + Retinol <=> 2-Acyl-sn-glycero-3-phosphocholine + Retinyl ester (R08387, EC 2.3.1.135). Catalysed by phosphatidylcholine-retinol O-acyltransferase: LRAT.
Retinyl ester => 11-cis-Retinol. Retinyl ester + H2O <=> 11-cis-Retinol + Fatty acid (R08388, EC 3.1.1.64). Catalysed by retinoid isomerohydrolase / lutein isomerase: RPE65 (136294839).
Retinol => all-trans-3,4-Didehydroretinol. Retinol + 2 Reduced adrenal ferredoxin + 2 H+ + Oxygen <=> all-trans-3,4-Didehydroretinol + 2 Oxidized adrenal ferredoxin + 2 H2O (R11952, EC 1.14.19.53). Catalysed by all-trans-retinol 3,4-desaturase: CYP27C1 (136292998).
